RNA biosynthesis > transcriptional regulation > transcriptional repression > transcriptional repressor (NF-X1)
Arabidopsis thaliana, MapMan bin assignment (PLAZA 5.0)

Identifier: 15.5.51.5
Parent bin: RNA biosynthesis > transcriptional regulation > transcriptional repression

Genes assigned to this bin (2):
- NFXL2 (NF-X1-type zinc finger protein NFXL2)
- NFXL1 (NF-X-like 1)
